Pathway: FoxO signaling pathway - Lycorma delicatula (spotted lanternfly)
KEGG pathway lda04068
Organism: Lycorma delicatula (spotted lanternfly) (Eukaryotes > Animals > Insects > other Insecta)
Projected from a reference pathway through KEGG orthologs, so not all of it need apply to this organism.
Only part of this genome's gene assignments is listed here.
Class: Environmental Information Processing > Signal transduction

[Interactions and regulation (reference wiring, genes placed by orthology)]
- ADP activates Lkb1.
- Lkb1 activates AMPKalpha/alc and foxo by phosphorylation.
- AMPKalpha/alc activates foxo by phosphorylation.
- AMP activates Lkb1.
- nmo inhibits foxo by phosphorylation.
- homer indirectly activates Pi3K92E/Pi3K21B.
- Pi3K92E/Pi3K21B activates Phosphatidylinositol-3,4,5-trisphosphate.
- Phosphatidylinositol-3,4,5-trisphosphate activates Pdk1.
- Pdk1 activates IKKbeta and Akt by phosphorylation.
- Akt activates IKKbeta by phosphorylation.
- Akt inhibits foxo by phosphorylation.
- IKKbeta inhibits foxo by phosphorylation.
- IKKbeta inhibits 142325138 [PTEN].
- 142325138 [PTEN] inhibits Phosphatidylinositol-3,4,5-trisphosphate by dephosphorylation.
- 142321350 [P38] activates foxo by phosphorylation.
- 142330717 [CDK2] inhibits foxo by phosphorylation.
- Art1 activates foxo by methylation.
- Usp7 inhibits foxo.
- foxo induces expression of CycB/CycB3, 142318875 [CCND2], CycG, 142332177 [CDKN1B], polo/SAK, Gadd45, BNIP3, Atg12, Atg8a, Cat, tefu, Pepck1, G6P, 142322820 [KLF2] and 142326013 [FBXO25_32].
- Egfr activates drk.
- drk activates 142323302 [SOS].
- 142323302 [SOS] activates Ras85D/142322071 [KRAS].
- Ras85D/142322071 [KRAS] activates Raf.
- Raf activates Dsor1 by phosphorylation.
- Dsor1 activates 142323015 [ERK] by phosphorylation.
- 142323015 [ERK] inhibits foxo by phosphorylation.

[Genes]
- Pi3K92E (142333851): phosphatidylinositol-4,5-bisphosphate 3-kinase catalytic subunit alpha/beta/delta [K00922; EC 2.7.1.153]
- G6P (142323585): glucose-6-phosphatase [K01084; EC 3.1.3.9]
- 142325138: phosphatidylinositol-3,4,5-trisphosphate 3-phosphatase and dual-specificity protein phosphatase PTEN [K01110; EC 3.1.3.16, 3.1.3.48, 3.1.3.67]
- Pepck1 (142328962): phosphoenolpyruvate carboxykinase (GTP) [K01596; EC 4.1.1.32]
- 142330717: cyclin-dependent kinase 2 [K02206; EC 2.7.11.22]
- Pi3K21B (142323676): phosphoinositide-3-kinase regulatory subunit alpha/beta/delta [K02649]
- 142323302: son of sevenless [K03099]
- Cat (142329336): catalase [K03781; EC 1.11.1.6]
- Skp2 (142333147): F-box and leucine-rich repeat protein 1 (S-phase kinase-associated protein 2) [K03875]
- Egfr (142329391): epidermal growth factor receptor [K04361; EC 2.7.10.1]
- drk (142330554): growth factor receptor-bound protein 2 [K04364]
- Raf (142327757): B-Raf proto-oncogene serine/threonine-protein kinase [K04365; EC 2.7.11.1]
- Dsor1 (142322928): mitogen-activated protein kinase kinase 1 [K04368; EC 2.7.12.2]
- 142323015: mitogen-activated protein kinase 1/3 [K04371; EC 2.7.11.24]
- Gadd45 (142322413): growth arrest and DNA-damage-inducible protein [K04402]
- 142321350: p38 MAP kinase [K04441; EC 2.7.11.24]
- Akt (142331086): RAC serine/threonine-protein kinase [K04456; EC 2.7.11.1]
- nmo (142323016): nemo like kinase [K04468; EC 2.7.11.24]
- nej (142320534): E1A/CREB-binding protein [K04498; EC 2.3.1.48]
- Med (142325301): mothers against decapentaplegic homolog 4 [K04501]
- 142331555: insulin receptor-like [K04527; EC 2.7.10.1]
- babo (142328933): TGF-beta receptor type-1 [K04674; EC 2.7.11.30]
- tefu (142334188): serine-protein kinase ATM [K04728; EC 2.7.11.1]
- Pdk1 (142325961): 3-phosphoinositide dependent protein kinase-1 [K06276; EC 2.7.11.1]
- 142332177: cyclin-dependent kinase inhibitor 1B [K06624]
- polo (142331298): polo-like kinase 1 [K06631; EC 2.7.11.21]
- AMPKalpha (142329340): 5'-AMP-activated protein kinase, catalytic alpha subunit [K07198; EC 2.7.11.31]
- alc (142326305): 5'-AMP-activated protein kinase, regulatory beta subunit [K07199]
- IKKbeta (142331181): inhibitor of nuclear factor kappa-B kinase subunit beta [K07209; EC 2.7.11.10]
- Lkb1 (142322952): serine/threonine-protein kinase 11 [K07298; EC 2.7.11.1]
- 142322071: GTPase KRas [K07827]
- Ras85D (142327496): GTPase KRas [K07827]
- Atg12 (142329748): ubiquitin-like protein ATG12 [K08336]
- Atg8a (142331345): GABA(A) receptor-associated protein [K08341]
- SAK (142319825): polo-like kinase 4 [K08863; EC 2.7.11.21]
- 142326624: forkhead box protein G [K09385]
- foxo (142321346): forkhead box protein O3 [K09408]
- CycG (142328218): cyclin G2 [K10146]
- 142318875: G1/S-specific cyclin-D2 [K10151]
- 142326013: F-box protein 25/32 [K10305]
- Art1 (142325646): type I protein arginine methyltransferase [K11434; EC 2.1.1.319]
- Usp7 (142330494): ubiquitin carboxyl-terminal hydrolase 7 [K11838; EC 3.4.19.12]
- homer (142322150): homer [K15010]
- BNIP3 (142324978): BCL2/adenovirus E1B 19 kDa protein-interacting protein 3 [K15464]
- 142322820: krueppel-like factor 2 [K17845]
- CycB (142326319): G2/mitotic-specific cyclin-B2 [K21770]
- CycB3 (142320607): G2/mitotic-specific cyclin-B3 [K21771]
